A KEGG organism pathway
Organism: Prochlorococcus sp. MIT 0604 (Prokaryotes > Bacteria > Cyanobacteriota > Prochlorococcus)
Derived from the reference map by orthology, which does not show that the pathway is active here.

[Reactions]
* di-trans,poly-cis-Undecaprenyl diphosphate => di-trans,poly-cis-Undecaprenyl phosphate. di-trans,poly-cis-Undecaprenyl diphosphate + H2O <=> di-trans,poly-cis-Undecaprenyl phosphate + Orthophosphate (R05627, EC 3.6.1.27). Catalysed by undecaprenyl-diphosphatase: EW14_0933.
* D-Alanine + (DAG)1 (Glc)2 (GlcNAc)1 (Gro)2 (*)1 (P)2 => (Ala)1 (DAG)1 (Glc)2 (GlcNAc)1 (Gro)2 (*)1 (P)2. ATP + D-Alanine + G13185 <=> AMP + Diphosphate + G13186 (R12812, EC 6.1.1.13). Catalysed by D-alanine--poly(phosphoribitol) ligase subunit 1: EW14_1511.
* D-Alanine + (DAG)1 (Gal)2 (Glc)1 (Gro)2 (*)1 (P)2 => (Ala)1 (DAG)1 (Gal)2 (Glc)1 (Gro)2 (*)1 (P)2. ATP + D-Alanine + G13192 <=> AMP + Diphosphate + G13193 (R12904, EC 6.1.1.13). Catalysed by D-alanine--poly(phosphoribitol) ligase subunit 1: EW14_1511.
* D-Alanine + alpha-Glycosylated WTA => (Ala)1 (Glc)1 (GlcNAc)1 (Gro)2 (ManNAc)1 (*)1 (P)2 (PP-Und)1. ATP + D-Alanine + alpha-Glycosylated WTA <=> AMP + Diphosphate + G13180 (R12863, EC 6.1.1.13). Catalysed by D-alanine--poly(phosphoribitol) ligase subunit 1: EW14_1511.
* D-Alanine + beta-Glycosylated WTA => (Ala)1 (Glc)1 (GlcNAc)1 (Gro)1 (ManNAc)1 (Rib-ol)2 (*)1 (P)3 (PP-Und)1. ATP + D-Alanine + beta-Glycosylated WTA <=> AMP + Diphosphate + G13171 (R12867, EC 6.1.1.13). Catalysed by D-alanine--poly(phosphoribitol) ligase subunit 1: EW14_1511.
* D-Alanine + alpha-O-GlcNAcylated WTA => (Ala)1 (GlcNAc)2 (Gro)2 (ManNAc)1 (Rib-ol)1 (*)1 (P)3 (PP-Und)1. ATP + D-Alanine + alpha-O-GlcNAcylated WTA <=> AMP + Diphosphate + G13175 (R12871, EC 6.1.1.13). Catalysed by D-alanine--poly(phosphoribitol) ligase subunit 1: EW14_1511.
* D-Alanine + beta-O-GlcNAcylated WTA => (Ala)1 (GlcNAc)2 (Gro)2 (ManNAc)1 (Rib-ol)1 (*)1 (P)3 (PP-Und)1. ATP + D-Alanine + beta-O-GlcNAcylated WTA <=> AMP + Diphosphate + G13177 (R12873, EC 6.1.1.13). Catalysed by D-alanine--poly(phosphoribitol) ligase subunit 1: EW14_1511.
* D-Alanine + (GlcNAc)2 (Gro)2 (ManNAc)1 (Rib-ol)1 (*)1 (P)3 (PP-Und)1 => (Ala)1 (GlcNAc)2 (Gro)2 (ManNAc)1 (Rib-ol)1 (*)1 (P)3 (PP-Und)1. ATP + D-Alanine + G13178 <=> AMP + Diphosphate + G13179 (R12875, EC 6.1.1.13). Catalysed by D-alanine--poly(phosphoribitol) ligase subunit 1: EW14_1511.

The pathway described above: Teichoic acid biosynthesis - Prochlorococcus sp. MIT 0604
KEGG pathway prc00552
Class: Metabolism > Glycan biosynthesis and metabolism
